# altered p53 signaling pathway

Organism: Chinchilla lanigera
Source: Rat Genome Database Pathway Ontology annotations
Evidence codes: ISO sequence orthology

A p53 signaling pathway that deviates from what its normal course should be. Due to its central role at the intersection of many cellular pathways, disturbance of p53 network can have far-reaching negative consequences. The tumor suppressor Tp53 gene is frequently mutated in cancer.

Genes annotated directly (12):
- Vdr (vitamin D receptor): ISO PMID:22713868
- Tp63 (tumor protein p63): ISO PMID:22713868
- Nfya (nuclear transcription factor Y subunit alpha): ISO PMID:22713868
- Tp73 (tumor protein p73): ISO PMID:22713868
- Srebf2 (sterol regulatory element binding transcription factor 2): ISO PMID:22713868
- Ets1 (ETS proto-oncogene 1, transcription factor): ISO PMID:22713868
- Nfyc (nuclear transcription factor Y subunit gamma): ISO PMID:22713868
- Mdm4 (MDM4 regulator of p53): ISO PMID:23262034
- Pin1 (peptidylprolyl cis/trans isomerase, NIMA-interacting 1): ISO PMID:22713868
- Mdm2 (MDM2 proto-oncogene): ISO PMID:19165225
- Nfyb (nuclear transcription factor Y subunit beta): ISO PMID:22713868
- Tp53 (tumor protein p53): ISO PMID:18772397

Identifier: PW:0000720
Parent terms: is a p53 signaling pathway; is a altered transcription factor mediated signaling pathway; is a altered transcription pathway via transcription factor mediated signaling; is a altered stress response pathway
